DNA replication in Psychroflexus gondwanensis ACAM 44

Class: Genetic information processing. Proteins placed by automatic annotation (unreviewed entries).

Member: ribonucleoside-diphosphate reductase (EC 1.17.4.1). Genes: pgond44_12877 (N1WIZ7)
  a 2'-deoxyribonucleoside 5'-diphosphate + [thioredoxin]-disulfide + H2O = a ribonucleoside 5'-diphosphate + [thioredoxin]-dithiol [RHEA:23252]
Other members. Genes: pgond44_12872 (N1WMJ8)
